Protein modification > acetylation > NatA N-terminal acetylase complex > catalytic component NAA10
Vanilla planifolia, MapMan bin assignment (PLAZA 5.0)

Identifier: 18.2.1.1
Parent bin: Protein modification > acetylation > NatA N-terminal acetylase complex

Genes assigned to this bin (1):
- HPP92_012859
